Pathway: Glycosphingolipid biosynthesis - lacto and neolacto series - Phoenix dactylifera (date palm)
KEGG pathway pda00601
Organism: Phoenix dactylifera (date palm) (Eukaryotes > Plants > Monocots > Palm family)
The steps and any description are KEGG's general ones. This genome's genes are matched to them by orthology.
Class: Metabolism > Glycan biosynthesis and metabolism

[Reactions]
  Paragloboside => IV4Gala-nLc4-Cer. UDP-D-galactose + Paragloboside <=> UDP + IV4Gala-nLc4-Cer (R11375, EC 2.4.1.228). Catalysed by lactosylceramide 4-alpha-galactosyltransferase: 103716220, 103701621, 103721120.
